Oxalate degradation in Planotetraspora thailandica

Class: Metabolic intermediate degradation. Proteins placed by automatic annotation (unreviewed entries).

Sub-pathway: CO(2) and formate from oxalate
Step 1 of 2: formyl-CoA transferase (EC 2.8.3.16). Genes: frc (Pth03_66450, A0A8J3XZY2)
  formyl-CoA + oxalate = oxalyl-CoA + formate [RHEA:16545]
